One subsystem of Gut microbiome atlas model msp_0755c, a genome-scale metabolic model of unclassified Clostridiales 5 (metagenomic species pangenome msp_0755c): 10 reactions.
The model file names no subsystems; reactions are grouped by the subsystem or pathway that their identifiers have in BiGG, VMH, KEGG or MetaCyc, so a group may be only a fragment of its pathway.

reaction | equation | compartment | EC | gene rule | PMID
2-Phospho-D-glycerate hydro-lyase | 2-Phospho-D-glycerate <=> H2O + Phosphoenolpyruvate | cytosol | 4.2.1.11 | - | -
Ethanol:NAD+ oxidoreductase | NAD + Ethanol <=> NADH + H+ + Acetaldehyde | cytosol | 1.1.1.1, 1.1.1.71 | - | -
alpha-D-Glucose 1-phosphate 1,6-phosphomutase | Glucose-1-phosphate <=> D-glucose-6-phosphate | cytosol | 5.4.2.2, 5.4.2.5 | - | -
D-Glyceraldehyde-3-phosphate ketol-isomerase | Glyceraldehyde3-phosphate <=> Glycerone-phosphate | cytosol | 5.3.1.1 | - | -
D-Glyceraldehyde-3-phosphate:NAD+ oxidoreductase(phosphorylating) | NAD + Phosphate + Glyceraldehyde3-phosphate <=> NADH + 1,3-Bisphospho-D-glycerate | cytosol | 1.2.1.12, 1.2.1.13, 1.2.1.59 | - | -
2-Phospho-D-glycerate 2,3-phosphomutase | 2-Phospho-D-glycerate <=> 3-Phosphoglycerate | cytosol | 5.4.2.1, 5.4.2.4 | - | -
alpha-D-Glucose 1-epimerase | D-Glucose <=> beta-D-Glucose | cytosol | 5.1.3.3 | - | -
ATP:D-glucose 6-phosphotransferase | ATP + beta-D-Glucose => ADP + beta-D-Glucose 6-phosphate | cytosol | 2.7.1.1, 2.7.1.2 | - | -
pyruvate:ferredoxin 2-oxidoreductase (CoA-acetylating) | CoA + Pyruvate + 2 Oxidizedferredoxin => CO2 + Acetyl-CoA + 2 H+ + 2 Reducedferredoxin | cytosol | 1.2.7.1 | - | -
acetyl-CoA:enzyme N6-(dihydrolipoyl)lysine S-acetyltransferase | Acetyl-CoA + Dihydrolipoamide <=> CoA + S-Acetyldihydrolipoamide | cytosol | 2.3.1.12 | - | -

Subsystem: Glycolysis / Gluconeogenesis